MapMan bin: Cellular respiration > pyruvate oxidation > mitochondrial pyruvate dehydrogenase complex > dihydrolipoamide dehydrogenase component E3
Species: Durio zibethinus
Database: MapMan bin assignment (PLAZA 5.0)
Identifier: 2.2.1.3
Parent bin: Cellular respiration > pyruvate oxidation > mitochondrial pyruvate dehydrogenase complex

Genes assigned to this bin (2):
- Duzib151G0855
- Duzib212G0364
